Anaplerotic Reactions in Pseudarthrobacter sulfonivorans Ar51
Subsystem of EMBL GEMs Pseudarthrobacter sulfonivorans Ar51, a genome-scale metabolic model of Pseudarthrobacter sulfonivorans Ar51. It holds 8 reactions and 8 genes.
The model file names no subsystems; reactions are grouped by the subsystem or pathway that their identifiers have in BiGG, VMH, KEGG or MetaCyc, so a group may be only a fragment of its pathway.

1. Isocitrate lyase (ICL), EC 4.1.3.1
   Isocitrate → Glyoxylate + Succinate  (cytosol)
   Genes: WP_058929122.1

2. Malate synthase (MALS), EC 2.3.3.9
   Acetyl-CoA + Glyoxylate + H2O → Coenzyme A + H+ + L-Malate  (cytosol)
   Genes: WP_058931201.1

3. Malic enzyme (NAD) (ME1), EC 1.1.1.39
   L-Malate + Nicotinamide adenine dinucleotide → CO2 + Nicotinamide adenine dinucleotide - reduced + Pyruvate  (cytosol)
   Genes: WP_058930754.1

4. Malic enzyme (NADP) (ME2), EC 1.1.1.40
   L-Malate + Nicotinamide adenine dinucleotide phosphate → CO2 + Nicotinamide adenine dinucleotide phosphate - reduced + Pyruvate  (cytosol)
   Genes: WP_058930754.1 or WP_058931202.1

5. Inorganic diphosphatase (PPA), EC 3.6.1.1
   H2O + Diphosphate → H+ + 2 Phosphate  (cytosol)
   Genes: WP_056347687.1 or WP_058929669.1

6. Inorganic triphosphatase (PPA2), EC 3.6.1.25
   H2O + Inorganic triphosphate → H+ + Phosphate + Diphosphate  (cytosol)
   Genes: WP_058929669.1

7. Phosphoenolpyruvate carboxylase (PPC), EC 4.1.1.31
   CO2 + H2O + Phosphoenolpyruvate → H+ + Oxaloacetate + Phosphate  (cytosol)
   Genes: WP_058930110.1

8. Phosphoenolpyruvate carboxykinase (PPCK), EC 4.1.1.49
   ATP + Oxaloacetate → ADP + CO2 + Phosphoenolpyruvate  (cytosol)
   Genes: WP_058930070.1

Genes: WP_058929122.1, WP_058931201.1, WP_058930754.1, WP_058931202.1, WP_056347687.1, WP_058929669.1, WP_058930110.1, WP_058930070.1